# Nutrient uptake > metal homeostasis > iron > iron storage

Organism: Gossypium hirsutum
Source: MapMan bin assignment (PLAZA 5.0)

Nutrient uptake > metal homeostasis > iron > iron storage > non-haem ferritin (10):
Gohir.A04G095070, Gohir.A05G304500, Gohir.A05G331900, Gohir.A09G167200, Gohir.A10G238500, Gohir.D04G070600, Gohir.D04G135050, Gohir.D05G303500, Gohir.D09G163100, Gohir.D10G250400

Nutrient uptake > metal homeostasis > iron > iron storage > iron transporter (PIC) (4):
- Gohir.A03G186500
- Gohir.A13G043700
- Gohir.D02G207300
- Gohir.D13G042200

Nutrient uptake > metal homeostasis > iron > iron storage > iron transporter (VIT) (4):
- Gohir.A13G027600
- Gohir.D13G026400
- Gohir.A08G129000
- Gohir.D08G150200

Identifier: 25.4.2.4
Parent bin: Nutrient uptake > metal homeostasis > iron
Child terms with annotated genes: Nutrient uptake > metal homeostasis > iron > iron storage > non-haem ferritin (10); Nutrient uptake > metal homeostasis > iron > iron storage > iron transporter (PIC) (4); Nutrient uptake > metal homeostasis > iron > iron storage > iron transporter (VIT) (4)
